Siroheme biosynthesis in Pseudomonas multiresinivorans

Class: Porphyrin-containing compound metabolism. Proteins placed by automatic annotation (unreviewed entries).

Sub-pathway: precorrin-2 from uroporphyrinogen III
Step 1 of 1: uroporphyrinogen-III C-methyltransferase (EC 2.1.1.107); precorrin-2 dehydrogenase (EC 1.3.1.76); sirohydrochlorin ferrochelatase (EC 4.99.1.4). Genes: cobA (G4G71_14435, A0A7Z3BLB8)
  uroporphyrinogen III + 2 S-adenosyl-L-methionine = precorrin-2 + 2 S-adenosyl-L-homocysteine + H(+) [RHEA:32459]
  precorrin-2 + NAD(+) = sirohydrochlorin + NADH + 2 H(+) [RHEA:15613]
  siroheme + 2 H(+) = sirohydrochlorin + Fe(2+) [RHEA:24360]

Not placed at a step:
Other members. Genes: cobA (G4G71_22545, A0A7Z3BP89)
